Glycerolipid metabolism in Anabas testudineus (part 2 of 2)

Class: Lipid metabolism. Proteins placed by automatic annotation (unreviewed entries).

Member: diacylglycerol kinase (ATP) (EC 2.7.1.107). Genes: ENSATEG00000013228.3 (A0A3Q1IBX9), DGKH (A0A3Q1IK87), DGKD (A0A3Q1J649), DGKE (A0A7N6B2W7)
  1,2-di-(9Z-octadecenoyl)-sn-glycerol + ATP = 1,2-di-(9Z-octadecenoyl)-sn-glycero-3-phosphate + ADP + H(+) [RHEA:40327]
  a 1,2-diacyl-sn-glycerol + ATP = a 1,2-diacyl-sn-glycero-3-phosphate + ADP + H(+) [RHEA:10272]
Member: diacylglycerol kinase (ATP) (EC 2.7.1.107); ceramide kinase (EC 2.7.1.138); acylglycerol kinase (EC 2.7.1.94). Genes: AGK (A0A7N6A532)
  1,2-di-(9Z-octadecenoyl)-sn-glycerol + ATP = 1,2-di-(9Z-octadecenoyl)-sn-glycero-3-phosphate + ADP + H(+) [RHEA:40327]
  a 1,2-diacyl-sn-glycerol + ATP = a 1,2-diacyl-sn-glycero-3-phosphate + ADP + H(+) [RHEA:10272]
  an N-acylsphing-4-enine + ATP = an N-acylsphing-4-enine 1-phosphate + ADP + H(+) [RHEA:17929]
  1-hexadecanoyl-sn-glycerol + ATP = 1-hexadecanoyl-sn-glycero-3-phosphate + ADP + H(+) [RHEA:43308]
  N-(hexanoyl)sphing-4-enine + ATP = N-hexanoylsphing-4-enine 1-phosphate + ADP + H(+) [RHEA:43312]
  2-(5Z,8Z,11Z,14Z-eicosatetraenoyl)-glycerol + ATP = 2-(5Z,8Z,11Z,14Z-eicosatetraenoyl)-sn-glycero-3-phosphate + ADP + H(+) [RHEA:43316]
  1-(9Z-octadecenoyl)-sn-glycerol + ATP = 1-(9Z-octadecenoyl)-sn-glycero-3-phosphate + ADP + H(+) [RHEA:41079]
  a 2-acylglycerol + ATP = a 2-acyl-sn-glycerol 3-phosphate + ADP + H(+) [RHEA:39847]
  a 1-acyl-sn-glycerol + ATP = a 1-acyl-sn-glycero-3-phosphate + ADP + H(+) [RHEA:33747]
  1-(5Z,8Z,11Z,14Z-eicosatetraenoyl)-sn-glycerol + ATP = 1-(5Z,8Z,11Z,14Z-eicosatetraenoyl)-sn-glycero-3-phosphate + ADP + H(+) [RHEA:43328]
  a monoacylglycerol + ATP = a monoacyl-sn-glycero-3-phosphate + ADP + H(+) [RHEA:19293]
Member: diacylglycerol kinase (ATP) (EC 2.7.1.107); acylglycerol kinase (EC 2.7.1.94); ceramide kinase (EC 2.7.1.138). Genes: AGK (A0A7N6AT83)
  1,2-di-(9Z-octadecenoyl)-sn-glycerol + ATP = 1,2-di-(9Z-octadecenoyl)-sn-glycero-3-phosphate + ADP + H(+) [RHEA:40327]
  a 1,2-diacyl-sn-glycerol + ATP = a 1,2-diacyl-sn-glycero-3-phosphate + ADP + H(+) [RHEA:10272]
  a monoacylglycerol + ATP = a monoacyl-sn-glycero-3-phosphate + ADP + H(+) [RHEA:19293]
  a 1-acyl-sn-glycerol + ATP = a 1-acyl-sn-glycero-3-phosphate + ADP + H(+) [RHEA:33747]
  1-(5Z,8Z,11Z,14Z-eicosatetraenoyl)-sn-glycerol + ATP = 1-(5Z,8Z,11Z,14Z-eicosatetraenoyl)-sn-glycero-3-phosphate + ADP + H(+) [RHEA:43328]
  1-(9Z-octadecenoyl)-sn-glycerol + ATP = 1-(9Z-octadecenoyl)-sn-glycero-3-phosphate + ADP + H(+) [RHEA:41079]
  1-hexadecanoyl-sn-glycerol + ATP = 1-hexadecanoyl-sn-glycero-3-phosphate + ADP + H(+) [RHEA:43308]
  N-(hexanoyl)sphing-4-enine + ATP = N-hexanoylsphing-4-enine 1-phosphate + ADP + H(+) [RHEA:43312]
  2-(5Z,8Z,11Z,14Z-eicosatetraenoyl)-glycerol + ATP = 2-(5Z,8Z,11Z,14Z-eicosatetraenoyl)-sn-glycero-3-phosphate + ADP + H(+) [RHEA:43316]
  an N-acylsphing-4-enine + ATP = an N-acylsphing-4-enine 1-phosphate + ADP + H(+) [RHEA:17929]
  a 2-acylglycerol + ATP = a 2-acyl-sn-glycerol 3-phosphate + ADP + H(+) [RHEA:39847]
Member: diacylglycerol kinase (ATP) (EC 2.7.1.107); ceramide kinase (EC 2.7.1.138); acylglycerol kinase (EC 2.7.1.94). Genes: AGK (A0A7N5ZXW9)
  1,2-di-(9Z-octadecenoyl)-sn-glycerol + ATP = 1,2-di-(9Z-octadecenoyl)-sn-glycero-3-phosphate + ADP + H(+) [RHEA:40327]
  a 1,2-diacyl-sn-glycerol + ATP = a 1,2-diacyl-sn-glycero-3-phosphate + ADP + H(+) [RHEA:10272]
  a 1-acyl-sn-glycerol + ATP = a 1-acyl-sn-glycero-3-phosphate + ADP + H(+) [RHEA:33747]
  1-(5Z,8Z,11Z,14Z-eicosatetraenoyl)-sn-glycerol + ATP = 1-(5Z,8Z,11Z,14Z-eicosatetraenoyl)-sn-glycero-3-phosphate + ADP + H(+) [RHEA:43328]
  1-(9Z-octadecenoyl)-sn-glycerol + ATP = 1-(9Z-octadecenoyl)-sn-glycero-3-phosphate + ADP + H(+) [RHEA:41079]
  an N-acylsphing-4-enine + ATP = an N-acylsphing-4-enine 1-phosphate + ADP + H(+) [RHEA:17929]
  a 2-acylglycerol + ATP = a 2-acyl-sn-glycerol 3-phosphate + ADP + H(+) [RHEA:39847]
  1-hexadecanoyl-sn-glycerol + ATP = 1-hexadecanoyl-sn-glycero-3-phosphate + ADP + H(+) [RHEA:43308]
  N-(hexanoyl)sphing-4-enine + ATP = N-hexanoylsphing-4-enine 1-phosphate + ADP + H(+) [RHEA:43312]
  2-(5Z,8Z,11Z,14Z-eicosatetraenoyl)-glycerol + ATP = 2-(5Z,8Z,11Z,14Z-eicosatetraenoyl)-sn-glycero-3-phosphate + ADP + H(+) [RHEA:43316]
  a monoacylglycerol + ATP = a monoacyl-sn-glycero-3-phosphate + ADP + H(+) [RHEA:19293]
Member: diacylglycerol kinase (ATP) (EC 2.7.1.107). Genes: ENSATEG00000013496.3 (A0A3Q1IJQ9), DGKI (A0A3Q1JP04), DGKZ (A0A7N6B5L3)
  1,2-di-(9Z-octadecenoyl)-sn-glycerol + ATP = 1,2-di-(9Z-octadecenoyl)-sn-glycero-3-phosphate + ADP + H(+) [RHEA:40327]
  a 1,2-diacyl-sn-glycerol + ATP = a 1,2-diacyl-sn-glycero-3-phosphate + ADP + H(+) [RHEA:10272]
  1-octadecanoyl-2-(5Z,8Z,11Z,14Z-eicosatetraenoyl)-sn-glycerol + ATP = 1-octadecanoyl-2-(5Z,8Z,11Z,14Z-eicosatetraenoyl)-sn-glycero-3-phosphate + ADP + H(+) [RHEA:40323]
Member: diacylglycerol kinase (ATP) (EC 2.7.1.107). Genes: DGKB (A0A3Q1H9F2), ENSATEG00000024456.3 (A0A3Q1KH37), ENSATEG00000022601.3 (A0A7N5ZV41)
  1,2-di-(9Z-octadecenoyl)-sn-glycerol + ATP = 1,2-di-(9Z-octadecenoyl)-sn-glycero-3-phosphate + ADP + H(+) [RHEA:40327]
  a 1,2-diacyl-sn-glycerol + ATP = a 1,2-diacyl-sn-glycero-3-phosphate + ADP + H(+) [RHEA:10272]
  1-octadecanoyl-2-(5Z,8Z,11Z,14Z-eicosatetraenoyl)-sn-glycerol + ATP = 1-octadecanoyl-2-(5Z,8Z,11Z,14Z-eicosatetraenoyl)-sn-glycero-3-phosphate + ADP + H(+) [RHEA:40323]
  1,2-didecanoyl-sn-glycerol + ATP = 1,2-didecanoyl-sn-glycero-3-phosphate + ADP + H(+) [RHEA:43428]
Member: diacylglycerol kinase (ATP) (EC 2.7.1.107); alkylglycerol kinase (EC 2.7.1.93). Genes: ENSATEG00000024068.3 (A0A7N6B9H5)
  1,2-di-(9Z-octadecenoyl)-sn-glycerol + ATP = 1,2-di-(9Z-octadecenoyl)-sn-glycero-3-phosphate + ADP + H(+) [RHEA:40327]
  a 1,2-diacyl-sn-glycerol + ATP = a 1,2-diacyl-sn-glycero-3-phosphate + ADP + H(+) [RHEA:10272]
  1-octadecanoyl-2-(5Z,8Z,11Z,14Z-eicosatetraenoyl)-sn-glycerol + ATP = 1-octadecanoyl-2-(5Z,8Z,11Z,14Z-eicosatetraenoyl)-sn-glycero-3-phosphate + ADP + H(+) [RHEA:40323]
  1,2-didecanoyl-sn-glycerol + ATP = 1,2-didecanoyl-sn-glycero-3-phosphate + ADP + H(+) [RHEA:43428]
  a 1-O-alkyl-sn-glycerol + ATP = a 1-O-alkyl-sn-glycero-3-phosphate + ADP + H(+) [RHEA:16937]
  1-O-hexadecyl-sn-glycerol + ATP = 1-O-hexadecyl-sn-glycero-3-phosphate + ADP + H(+) [RHEA:41672]
  1-O-alkyl-2-acyl-sn-glycerol + ATP = 1-O-alkyl-2-acyl-sn-glycero-3-phosphate + ADP + H(+) [RHEA:44072]
  1-O-hexadecyl-2-acetyl-sn-glycerol + ATP = 1-O-hexadecyl-2-acetyl-sn-glycero-3-phosphate + ADP + H(+) [RHEA:41676]
  1-O-hexadecyl-2-(5Z,8Z,11Z,14Z-eicosatetraenoyl)-sn-glycerol + ATP = 1-O-hexadecyl-2-(5Z,8Z,11Z,14Z-eicosatetraenoyl)-sn-glycero-3-phosphate + ADP + H(+) [RHEA:40403]
  1-hexadecanoyl-2-(9Z-octadecenoyl)-sn-glycerol + ATP = 1-hexadecanoyl-2-(9Z-octadecenoyl)-sn-glycero-3-phosphate + ADP + H(+) [RHEA:43416]
  1-O-hexadecyl-2-(9Z-octadecenoyl)-sn-glycerol + ATP = 1-O-hexadecyl-2-(9Z-octadecenoyl)-sn-glycero-3-phosphate + ADP + H(+) [RHEA:40407]
  2-(9Z-octadecenoyl)-glycerol + ATP = 2-(9Z-octadecenoyl)-sn-glycero-3-phosphate + ADP + H(+) [RHEA:63328]
  1,2-dihexadecanoyl-sn-glycerol + ATP = 1,2-dihexadecanoyl-sn-glycero-3-phosphate + ADP + H(+) [RHEA:63324]
Member: diacylglycerol kinase (ATP) (EC 2.7.1.107); alkylglycerol kinase (EC 2.7.1.93). Genes: ENSATEG00000013496.3 (A0A3Q1ID32)
  1,2-di-(9Z-octadecenoyl)-sn-glycerol + ATP = 1,2-di-(9Z-octadecenoyl)-sn-glycero-3-phosphate + ADP + H(+) [RHEA:40327]
  a 1,2-diacyl-sn-glycerol + ATP = a 1,2-diacyl-sn-glycero-3-phosphate + ADP + H(+) [RHEA:10272]
  1-octadecanoyl-2-(5Z,8Z,11Z,14Z-eicosatetraenoyl)-sn-glycerol + ATP = 1-octadecanoyl-2-(5Z,8Z,11Z,14Z-eicosatetraenoyl)-sn-glycero-3-phosphate + ADP + H(+) [RHEA:40323]
  1,2-didecanoyl-sn-glycerol + ATP = 1,2-didecanoyl-sn-glycero-3-phosphate + ADP + H(+) [RHEA:43428]
  a 1-O-alkyl-sn-glycerol + ATP = a 1-O-alkyl-sn-glycero-3-phosphate + ADP + H(+) [RHEA:16937]
  1-O-alkyl-2-acyl-sn-glycerol + ATP = 1-O-alkyl-2-acyl-sn-glycero-3-phosphate + ADP + H(+) [RHEA:44072]
  1-O-hexadecyl-2-acetyl-sn-glycerol + ATP = 1-O-hexadecyl-2-acetyl-sn-glycero-3-phosphate + ADP + H(+) [RHEA:41676]
  1-O-hexadecyl-sn-glycerol + ATP = 1-O-hexadecyl-sn-glycero-3-phosphate + ADP + H(+) [RHEA:41672]
  1-O-hexadecyl-2-(5Z,8Z,11Z,14Z-eicosatetraenoyl)-sn-glycerol + ATP = 1-O-hexadecyl-2-(5Z,8Z,11Z,14Z-eicosatetraenoyl)-sn-glycero-3-phosphate + ADP + H(+) [RHEA:40403]
  1-hexadecanoyl-2-(9Z-octadecenoyl)-sn-glycerol + ATP = 1-hexadecanoyl-2-(9Z-octadecenoyl)-sn-glycero-3-phosphate + ADP + H(+) [RHEA:43416]
  1-O-hexadecyl-2-(9Z-octadecenoyl)-sn-glycerol + ATP = 1-O-hexadecyl-2-(9Z-octadecenoyl)-sn-glycero-3-phosphate + ADP + H(+) [RHEA:40407]
  1-hexadecanoyl-2-(5Z,8Z,11Z,14Z-eicosatetraenoyl)-sn-glycerol + ATP = 1-hexadecanoyl-2-(5Z,8Z,11Z,14Z-eicosatetraenoyl)-sn-glycero-3-phosphate + ADP + H(+) [RHEA:40335]
  1,2-di-(5Z,8Z,11Z,14Z)-eicosatetraenoyl-sn-glycerol + ATP = 1,2-di-(5Z,8Z,11Z,14Z)-eicosatetraenoyl-sn-glycero-3-phosphate + ADP + H(+) [RHEA:40351]
  1-eicosanoyl-2-(5Z,8Z,11Z,14Z)-eicosatetraenoyl-sn-glycerol + ATP = 1-eicosanoyl-2-(5Z,8Z,11Z,14Z)-eicosatetraenoyl-sn-glycero-3-phosphate + ADP + H(+) [RHEA:40331]
  1-(9Z-octadecenoyl)-2-hexadecanoyl-sn-glycerol + ATP = 1-(9Z)-octadecenoyl-2-hexadecanoyl-sn-glycero-3-phosphate + ADP + H(+) [RHEA:43420]
  1-octadecanoyl-2-(9Z-octadecenoyl)-sn-glycerol + ATP = 1-octadecanoyl-2-(9Z-octadecenoyl)-sn-glycero-3-phosphate + ADP + H(+) [RHEA:43424]
  1-octadecanoyl-2-(4Z,7Z,10Z,13Z,16Z,19Z-docosahexaenoyl)-sn-glycerol + ATP = 1-octadecanoyl-2-(4Z,7Z,10Z,13Z,16Z,19Z-docosahexaenoyl)-sn-glycero-3-phosphate + ADP + H(+) [RHEA:40359]
  1,2-ditetradecanoyl-sn-glycerol + ATP = 1,2-ditetradecanoyl-sn-glycero-3-phosphate + ADP + H(+) [RHEA:43444]
Member: diacylglycerol kinase (ATP) (EC 2.7.1.107); alkylglycerol kinase (EC 2.7.1.93). Genes: ENSATEG00000024068.3 (A0A7N6FLJ1)
  1,2-di-(9Z-octadecenoyl)-sn-glycerol + ATP = 1,2-di-(9Z-octadecenoyl)-sn-glycero-3-phosphate + ADP + H(+) [RHEA:40327]
  a 1,2-diacyl-sn-glycerol + ATP = a 1,2-diacyl-sn-glycero-3-phosphate + ADP + H(+) [RHEA:10272]
  1-octadecanoyl-2-(5Z,8Z,11Z,14Z-eicosatetraenoyl)-sn-glycerol + ATP = 1-octadecanoyl-2-(5Z,8Z,11Z,14Z-eicosatetraenoyl)-sn-glycero-3-phosphate + ADP + H(+) [RHEA:40323]
  1,2-didecanoyl-sn-glycerol + ATP = 1,2-didecanoyl-sn-glycero-3-phosphate + ADP + H(+) [RHEA:43428]
  a 1-O-alkyl-sn-glycerol + ATP = a 1-O-alkyl-sn-glycero-3-phosphate + ADP + H(+) [RHEA:16937]
  1-O-alkyl-2-acyl-sn-glycerol + ATP = 1-O-alkyl-2-acyl-sn-glycero-3-phosphate + ADP + H(+) [RHEA:44072]
  1-O-hexadecyl-2-acetyl-sn-glycerol + ATP = 1-O-hexadecyl-2-acetyl-sn-glycero-3-phosphate + ADP + H(+) [RHEA:41676]
  1-O-hexadecyl-sn-glycerol + ATP = 1-O-hexadecyl-sn-glycero-3-phosphate + ADP + H(+) [RHEA:41672]
  1-O-hexadecyl-2-(9Z-octadecenoyl)-sn-glycerol + ATP = 1-O-hexadecyl-2-(9Z-octadecenoyl)-sn-glycero-3-phosphate + ADP + H(+) [RHEA:40407]
  1-O-hexadecyl-2-(5Z,8Z,11Z,14Z-eicosatetraenoyl)-sn-glycerol + ATP = 1-O-hexadecyl-2-(5Z,8Z,11Z,14Z-eicosatetraenoyl)-sn-glycero-3-phosphate + ADP + H(+) [RHEA:40403]
  1-hexadecanoyl-2-(9Z-octadecenoyl)-sn-glycerol + ATP = 1-hexadecanoyl-2-(9Z-octadecenoyl)-sn-glycero-3-phosphate + ADP + H(+) [RHEA:43416]
  1,2-dihexadecanoyl-sn-glycerol + ATP = 1,2-dihexadecanoyl-sn-glycero-3-phosphate + ADP + H(+) [RHEA:63324]
  2-(9Z-octadecenoyl)-glycerol + ATP = 2-(9Z-octadecenoyl)-sn-glycero-3-phosphate + ADP + H(+) [RHEA:63328]
Member: diacylglycerol kinase (ATP) (EC 2.7.1.107); alkylglycerol kinase (EC 2.7.1.93). Genes: DGKZ (A0A7N6AWS5)
  1,2-di-(9Z-octadecenoyl)-sn-glycerol + ATP = 1,2-di-(9Z-octadecenoyl)-sn-glycero-3-phosphate + ADP + H(+) [RHEA:40327]
  a 1,2-diacyl-sn-glycerol + ATP = a 1,2-diacyl-sn-glycero-3-phosphate + ADP + H(+) [RHEA:10272]
  1-octadecanoyl-2-(5Z,8Z,11Z,14Z-eicosatetraenoyl)-sn-glycerol + ATP = 1-octadecanoyl-2-(5Z,8Z,11Z,14Z-eicosatetraenoyl)-sn-glycero-3-phosphate + ADP + H(+) [RHEA:40323]
  1,2-didecanoyl-sn-glycerol + ATP = 1,2-didecanoyl-sn-glycero-3-phosphate + ADP + H(+) [RHEA:43428]
  1-O-hexadecyl-sn-glycerol + ATP = 1-O-hexadecyl-sn-glycero-3-phosphate + ADP + H(+) [RHEA:41672]
  1-O-hexadecyl-2-acetyl-sn-glycerol + ATP = 1-O-hexadecyl-2-acetyl-sn-glycero-3-phosphate + ADP + H(+) [RHEA:41676]
  1-O-alkyl-2-acyl-sn-glycerol + ATP = 1-O-alkyl-2-acyl-sn-glycero-3-phosphate + ADP + H(+) [RHEA:44072]
  a 1-O-alkyl-sn-glycerol + ATP = a 1-O-alkyl-sn-glycero-3-phosphate + ADP + H(+) [RHEA:16937]
  1-O-hexadecyl-2-(9Z-octadecenoyl)-sn-glycerol + ATP = 1-O-hexadecyl-2-(9Z-octadecenoyl)-sn-glycero-3-phosphate + ADP + H(+) [RHEA:40407]
  1-O-hexadecyl-2-(5Z,8Z,11Z,14Z-eicosatetraenoyl)-sn-glycerol + ATP = 1-O-hexadecyl-2-(5Z,8Z,11Z,14Z-eicosatetraenoyl)-sn-glycero-3-phosphate + ADP + H(+) [RHEA:40403]
  1-hexadecanoyl-2-(9Z-octadecenoyl)-sn-glycerol + ATP = 1-hexadecanoyl-2-(9Z-octadecenoyl)-sn-glycero-3-phosphate + ADP + H(+) [RHEA:43416]
  1,2-di-(5Z,8Z,11Z,14Z)-eicosatetraenoyl-sn-glycerol + ATP = 1,2-di-(5Z,8Z,11Z,14Z)-eicosatetraenoyl-sn-glycero-3-phosphate + ADP + H(+) [RHEA:40351]
  1-eicosanoyl-2-(5Z,8Z,11Z,14Z)-eicosatetraenoyl-sn-glycerol + ATP = 1-eicosanoyl-2-(5Z,8Z,11Z,14Z)-eicosatetraenoyl-sn-glycero-3-phosphate + ADP + H(+) [RHEA:40331]
  1-hexadecanoyl-2-(5Z,8Z,11Z,14Z-eicosatetraenoyl)-sn-glycerol + ATP = 1-hexadecanoyl-2-(5Z,8Z,11Z,14Z-eicosatetraenoyl)-sn-glycero-3-phosphate + ADP + H(+) [RHEA:40335]
  1-(9Z-octadecenoyl)-2-hexadecanoyl-sn-glycerol + ATP = 1-(9Z)-octadecenoyl-2-hexadecanoyl-sn-glycero-3-phosphate + ADP + H(+) [RHEA:43420]
  1-octadecanoyl-2-(9Z-octadecenoyl)-sn-glycerol + ATP = 1-octadecanoyl-2-(9Z-octadecenoyl)-sn-glycero-3-phosphate + ADP + H(+) [RHEA:43424]
  1-octadecanoyl-2-(4Z,7Z,10Z,13Z,16Z,19Z-docosahexaenoyl)-sn-glycerol + ATP = 1-octadecanoyl-2-(4Z,7Z,10Z,13Z,16Z,19Z-docosahexaenoyl)-sn-glycero-3-phosphate + ADP + H(+) [RHEA:40359]
  1,2-ditetradecanoyl-sn-glycerol + ATP = 1,2-ditetradecanoyl-sn-glycero-3-phosphate + ADP + H(+) [RHEA:43444]
Member: diacylglycerol kinase (ATP) (EC 2.7.1.107); alkylglycerol kinase (EC 2.7.1.93). Genes: ENSATEG00000024068.3 (A0A7N6B8S9)
  1,2-di-(9Z-octadecenoyl)-sn-glycerol + ATP = 1,2-di-(9Z-octadecenoyl)-sn-glycero-3-phosphate + ADP + H(+) [RHEA:40327]
  a 1,2-diacyl-sn-glycerol + ATP = a 1,2-diacyl-sn-glycero-3-phosphate + ADP + H(+) [RHEA:10272]
  1-octadecanoyl-2-(5Z,8Z,11Z,14Z-eicosatetraenoyl)-sn-glycerol + ATP = 1-octadecanoyl-2-(5Z,8Z,11Z,14Z-eicosatetraenoyl)-sn-glycero-3-phosphate + ADP + H(+) [RHEA:40323]
  1,2-didecanoyl-sn-glycerol + ATP = 1,2-didecanoyl-sn-glycero-3-phosphate + ADP + H(+) [RHEA:43428]
  1-O-hexadecyl-sn-glycerol + ATP = 1-O-hexadecyl-sn-glycero-3-phosphate + ADP + H(+) [RHEA:41672]
  1-O-hexadecyl-2-acetyl-sn-glycerol + ATP = 1-O-hexadecyl-2-acetyl-sn-glycero-3-phosphate + ADP + H(+) [RHEA:41676]
  1-O-alkyl-2-acyl-sn-glycerol + ATP = 1-O-alkyl-2-acyl-sn-glycero-3-phosphate + ADP + H(+) [RHEA:44072]
  a 1-O-alkyl-sn-glycerol + ATP = a 1-O-alkyl-sn-glycero-3-phosphate + ADP + H(+) [RHEA:16937]
  1-O-hexadecyl-2-(9Z-octadecenoyl)-sn-glycerol + ATP = 1-O-hexadecyl-2-(9Z-octadecenoyl)-sn-glycero-3-phosphate + ADP + H(+) [RHEA:40407]
  1-O-hexadecyl-2-(5Z,8Z,11Z,14Z-eicosatetraenoyl)-sn-glycerol + ATP = 1-O-hexadecyl-2-(5Z,8Z,11Z,14Z-eicosatetraenoyl)-sn-glycero-3-phosphate + ADP + H(+) [RHEA:40403]
  1-hexadecanoyl-2-(9Z-octadecenoyl)-sn-glycerol + ATP = 1-hexadecanoyl-2-(9Z-octadecenoyl)-sn-glycero-3-phosphate + ADP + H(+) [RHEA:43416]
  2-(9Z-octadecenoyl)-glycerol + ATP = 2-(9Z-octadecenoyl)-sn-glycero-3-phosphate + ADP + H(+) [RHEA:63328]
  1,2-dihexadecanoyl-sn-glycerol + ATP = 1,2-dihexadecanoyl-sn-glycero-3-phosphate + ADP + H(+) [RHEA:63324]
Member: diacylglycerol kinase (ATP) (EC 2.7.1.107); alkylglycerol kinase (EC 2.7.1.93). Genes: ENSATEG00000024068.3 (A0A3Q1JNY9)
  1,2-di-(9Z-octadecenoyl)-sn-glycerol + ATP = 1,2-di-(9Z-octadecenoyl)-sn-glycero-3-phosphate + ADP + H(+) [RHEA:40327]
  a 1,2-diacyl-sn-glycerol + ATP = a 1,2-diacyl-sn-glycero-3-phosphate + ADP + H(+) [RHEA:10272]
  1-octadecanoyl-2-(5Z,8Z,11Z,14Z-eicosatetraenoyl)-sn-glycerol + ATP = 1-octadecanoyl-2-(5Z,8Z,11Z,14Z-eicosatetraenoyl)-sn-glycero-3-phosphate + ADP + H(+) [RHEA:40323]
  1,2-didecanoyl-sn-glycerol + ATP = 1,2-didecanoyl-sn-glycero-3-phosphate + ADP + H(+) [RHEA:43428]
  1-O-hexadecyl-sn-glycerol + ATP = 1-O-hexadecyl-sn-glycero-3-phosphate + ADP + H(+) [RHEA:41672]
  1-O-alkyl-2-acyl-sn-glycerol + ATP = 1-O-alkyl-2-acyl-sn-glycero-3-phosphate + ADP + H(+) [RHEA:44072]
  1-O-hexadecyl-2-acetyl-sn-glycerol + ATP = 1-O-hexadecyl-2-acetyl-sn-glycero-3-phosphate + ADP + H(+) [RHEA:41676]
  a 1-O-alkyl-sn-glycerol + ATP = a 1-O-alkyl-sn-glycero-3-phosphate + ADP + H(+) [RHEA:16937]
  1-O-hexadecyl-2-(9Z-octadecenoyl)-sn-glycerol + ATP = 1-O-hexadecyl-2-(9Z-octadecenoyl)-sn-glycero-3-phosphate + ADP + H(+) [RHEA:40407]
  1-O-hexadecyl-2-(5Z,8Z,11Z,14Z-eicosatetraenoyl)-sn-glycerol + ATP = 1-O-hexadecyl-2-(5Z,8Z,11Z,14Z-eicosatetraenoyl)-sn-glycero-3-phosphate + ADP + H(+) [RHEA:40403]
  1-hexadecanoyl-2-(9Z-octadecenoyl)-sn-glycerol + ATP = 1-hexadecanoyl-2-(9Z-octadecenoyl)-sn-glycero-3-phosphate + ADP + H(+) [RHEA:43416]
  2-(9Z-octadecenoyl)-glycerol + ATP = 2-(9Z-octadecenoyl)-sn-glycero-3-phosphate + ADP + H(+) [RHEA:63328]
  1,2-dihexadecanoyl-sn-glycerol + ATP = 1,2-dihexadecanoyl-sn-glycero-3-phosphate + ADP + H(+) [RHEA:63324]
Member: diacylglycerol kinase (ATP) (EC 2.7.1.107); alkylglycerol kinase (EC 2.7.1.93). Genes: DGKZ (A0A7N6AI37)
  1,2-di-(9Z-octadecenoyl)-sn-glycerol + ATP = 1,2-di-(9Z-octadecenoyl)-sn-glycero-3-phosphate + ADP + H(+) [RHEA:40327]
  a 1,2-diacyl-sn-glycerol + ATP = a 1,2-diacyl-sn-glycero-3-phosphate + ADP + H(+) [RHEA:10272]
  1-octadecanoyl-2-(5Z,8Z,11Z,14Z-eicosatetraenoyl)-sn-glycerol + ATP = 1-octadecanoyl-2-(5Z,8Z,11Z,14Z-eicosatetraenoyl)-sn-glycero-3-phosphate + ADP + H(+) [RHEA:40323]
  1,2-didecanoyl-sn-glycerol + ATP = 1,2-didecanoyl-sn-glycero-3-phosphate + ADP + H(+) [RHEA:43428]
  1-O-alkyl-2-acyl-sn-glycerol + ATP = 1-O-alkyl-2-acyl-sn-glycero-3-phosphate + ADP + H(+) [RHEA:44072]
  a 1-O-alkyl-sn-glycerol + ATP = a 1-O-alkyl-sn-glycero-3-phosphate + ADP + H(+) [RHEA:16937]
  1-O-hexadecyl-sn-glycerol + ATP = 1-O-hexadecyl-sn-glycero-3-phosphate + ADP + H(+) [RHEA:41672]
  1-O-hexadecyl-2-acetyl-sn-glycerol + ATP = 1-O-hexadecyl-2-acetyl-sn-glycero-3-phosphate + ADP + H(+) [RHEA:41676]
  1-O-hexadecyl-2-(9Z-octadecenoyl)-sn-glycerol + ATP = 1-O-hexadecyl-2-(9Z-octadecenoyl)-sn-glycero-3-phosphate + ADP + H(+) [RHEA:40407]
  1-O-hexadecyl-2-(5Z,8Z,11Z,14Z-eicosatetraenoyl)-sn-glycerol + ATP = 1-O-hexadecyl-2-(5Z,8Z,11Z,14Z-eicosatetraenoyl)-sn-glycero-3-phosphate + ADP + H(+) [RHEA:40403]
  1-hexadecanoyl-2-(9Z-octadecenoyl)-sn-glycerol + ATP = 1-hexadecanoyl-2-(9Z-octadecenoyl)-sn-glycero-3-phosphate + ADP + H(+) [RHEA:43416]
  1-hexadecanoyl-2-(5Z,8Z,11Z,14Z-eicosatetraenoyl)-sn-glycerol + ATP = 1-hexadecanoyl-2-(5Z,8Z,11Z,14Z-eicosatetraenoyl)-sn-glycero-3-phosphate + ADP + H(+) [RHEA:40335]
  1,2-di-(5Z,8Z,11Z,14Z)-eicosatetraenoyl-sn-glycerol + ATP = 1,2-di-(5Z,8Z,11Z,14Z)-eicosatetraenoyl-sn-glycero-3-phosphate + ADP + H(+) [RHEA:40351]
  1-eicosanoyl-2-(5Z,8Z,11Z,14Z)-eicosatetraenoyl-sn-glycerol + ATP = 1-eicosanoyl-2-(5Z,8Z,11Z,14Z)-eicosatetraenoyl-sn-glycero-3-phosphate + ADP + H(+) [RHEA:40331]
  1-octadecanoyl-2-(4Z,7Z,10Z,13Z,16Z,19Z-docosahexaenoyl)-sn-glycerol + ATP = 1-octadecanoyl-2-(4Z,7Z,10Z,13Z,16Z,19Z-docosahexaenoyl)-sn-glycero-3-phosphate + ADP + H(+) [RHEA:40359]
  1,2-ditetradecanoyl-sn-glycerol + ATP = 1,2-ditetradecanoyl-sn-glycero-3-phosphate + ADP + H(+) [RHEA:43444]
  1-octadecanoyl-2-(9Z-octadecenoyl)-sn-glycerol + ATP = 1-octadecanoyl-2-(9Z-octadecenoyl)-sn-glycero-3-phosphate + ADP + H(+) [RHEA:43424]
  1-(9Z-octadecenoyl)-2-hexadecanoyl-sn-glycerol + ATP = 1-(9Z)-octadecenoyl-2-hexadecanoyl-sn-glycero-3-phosphate + ADP + H(+) [RHEA:43420]
Member: diacylglycerol kinase (ATP) (EC 2.7.1.107); alkylglycerol kinase (EC 2.7.1.93). Genes: ENSATEG00000024068.3 (A0A7N6AMG2)
  1,2-di-(9Z-octadecenoyl)-sn-glycerol + ATP = 1,2-di-(9Z-octadecenoyl)-sn-glycero-3-phosphate + ADP + H(+) [RHEA:40327]
  a 1,2-diacyl-sn-glycerol + ATP = a 1,2-diacyl-sn-glycero-3-phosphate + ADP + H(+) [RHEA:10272]
  1-octadecanoyl-2-(5Z,8Z,11Z,14Z-eicosatetraenoyl)-sn-glycerol + ATP = 1-octadecanoyl-2-(5Z,8Z,11Z,14Z-eicosatetraenoyl)-sn-glycero-3-phosphate + ADP + H(+) [RHEA:40323]
  1,2-didecanoyl-sn-glycerol + ATP = 1,2-didecanoyl-sn-glycero-3-phosphate + ADP + H(+) [RHEA:43428]
  1-O-alkyl-2-acyl-sn-glycerol + ATP = 1-O-alkyl-2-acyl-sn-glycero-3-phosphate + ADP + H(+) [RHEA:44072]
  a 1-O-alkyl-sn-glycerol + ATP = a 1-O-alkyl-sn-glycero-3-phosphate + ADP + H(+) [RHEA:16937]
  1-O-hexadecyl-sn-glycerol + ATP = 1-O-hexadecyl-sn-glycero-3-phosphate + ADP + H(+) [RHEA:41672]
  1-O-hexadecyl-2-acetyl-sn-glycerol + ATP = 1-O-hexadecyl-2-acetyl-sn-glycero-3-phosphate + ADP + H(+) [RHEA:41676]
  1-O-hexadecyl-2-(9Z-octadecenoyl)-sn-glycerol + ATP = 1-O-hexadecyl-2-(9Z-octadecenoyl)-sn-glycero-3-phosphate + ADP + H(+) [RHEA:40407]
  1-O-hexadecyl-2-(5Z,8Z,11Z,14Z-eicosatetraenoyl)-sn-glycerol + ATP = 1-O-hexadecyl-2-(5Z,8Z,11Z,14Z-eicosatetraenoyl)-sn-glycero-3-phosphate + ADP + H(+) [RHEA:40403]
  1-hexadecanoyl-2-(9Z-octadecenoyl)-sn-glycerol + ATP = 1-hexadecanoyl-2-(9Z-octadecenoyl)-sn-glycero-3-phosphate + ADP + H(+) [RHEA:43416]
  1,2-dihexadecanoyl-sn-glycerol + ATP = 1,2-dihexadecanoyl-sn-glycero-3-phosphate + ADP + H(+) [RHEA:63324]
  2-(9Z-octadecenoyl)-glycerol + ATP = 2-(9Z-octadecenoyl)-sn-glycero-3-phosphate + ADP + H(+) [RHEA:63328]
Member: diacylglycerol kinase (ATP) (EC 2.7.1.107). Genes: DGKE (A0A7N6FG95)
  1,2-di-(9Z-octadecenoyl)-sn-glycerol + ATP = 1,2-di-(9Z-octadecenoyl)-sn-glycero-3-phosphate + ADP + H(+) [RHEA:40327]
  a 1,2-diacyl-sn-glycerol + ATP = a 1,2-diacyl-sn-glycero-3-phosphate + ADP + H(+) [RHEA:10272]
  1-octadecanoyl-2-(9Z,12Z)-octadecadienoyl-sn-glycerol + ATP = 1-octadecanoyl-2-(9Z,12Z-octadecadienoyl)-sn-glycero-3-phosphate + ADP + H(+) [RHEA:40339]
  1-eicosanoyl-2-(5Z,8Z,11Z,14Z)-eicosatetraenoyl-sn-glycerol + ATP = 1-eicosanoyl-2-(5Z,8Z,11Z,14Z)-eicosatetraenoyl-sn-glycero-3-phosphate + ADP + H(+) [RHEA:40331]
  1-hexadecanoyl-2-(5Z,8Z,11Z,14Z-eicosatetraenoyl)-sn-glycerol + ATP = 1-hexadecanoyl-2-(5Z,8Z,11Z,14Z-eicosatetraenoyl)-sn-glycero-3-phosphate + ADP + H(+) [RHEA:40335]
  1,2-di-(5Z,8Z,11Z,14Z)-eicosatetraenoyl-sn-glycerol + ATP = 1,2-di-(5Z,8Z,11Z,14Z)-eicosatetraenoyl-sn-glycero-3-phosphate + ADP + H(+) [RHEA:40351]
  1,2-di-(9Z,12Z-octadecadienoyl)-sn-glycerol + ATP = 1,2-di-(9Z,12Z-octadecadienoyl)-sn-glycero-3-phosphate + ADP + H(+) [RHEA:40355]
Member: diacylglycerol kinase (ATP) (EC 2.7.1.107). Genes: DGKE (A0A3Q1KF08)
  1,2-di-(9Z-octadecenoyl)-sn-glycerol + ATP = 1,2-di-(9Z-octadecenoyl)-sn-glycero-3-phosphate + ADP + H(+) [RHEA:40327]
  a 1,2-diacyl-sn-glycerol + ATP = a 1,2-diacyl-sn-glycero-3-phosphate + ADP + H(+) [RHEA:10272]
  1-octadecanoyl-2-(9Z,12Z)-octadecadienoyl-sn-glycerol + ATP = 1-octadecanoyl-2-(9Z,12Z-octadecadienoyl)-sn-glycero-3-phosphate + ADP + H(+) [RHEA:40339]
  1-hexadecanoyl-2-(5Z,8Z,11Z,14Z-eicosatetraenoyl)-sn-glycerol + ATP = 1-hexadecanoyl-2-(5Z,8Z,11Z,14Z-eicosatetraenoyl)-sn-glycero-3-phosphate + ADP + H(+) [RHEA:40335]
  1,2-di-(5Z,8Z,11Z,14Z)-eicosatetraenoyl-sn-glycerol + ATP = 1,2-di-(5Z,8Z,11Z,14Z)-eicosatetraenoyl-sn-glycero-3-phosphate + ADP + H(+) [RHEA:40351]
  1-eicosanoyl-2-(5Z,8Z,11Z,14Z)-eicosatetraenoyl-sn-glycerol + ATP = 1-eicosanoyl-2-(5Z,8Z,11Z,14Z)-eicosatetraenoyl-sn-glycero-3-phosphate + ADP + H(+) [RHEA:40331]
  1,2-di-(9Z,12Z-octadecadienoyl)-sn-glycerol + ATP = 1,2-di-(9Z,12Z-octadecadienoyl)-sn-glycero-3-phosphate + ADP + H(+) [RHEA:40355]
Member: diacylglycerol O-acyltransferase (EC 2.3.1.20); retinol O-fatty-acyltransferase (EC 2.3.1.76). Genes: ENSATEG00000002316.3 (A0A7N6BV31)
  1-O-(9Z-octadecyl)-3-(9Z-octadecenoyl)-glycerol + (9Z)-octadecenoyl-CoA = 1-O-(9Z-octadecenyl)-2,3-di-(9Z-octadecenoyl)glycerol + CoA [RHEA:55344]
  1-O-(9Z-octadecenyl)-glycerol + (9Z)-octadecenoyl-CoA = 1-O-(9Z-octadecyl)-3-(9Z-octadecenoyl)-glycerol + CoA [RHEA:55340]
  an acyl-CoA + a 1,2-diacyl-sn-glycerol = a triacyl-sn-glycerol + CoA [RHEA:10868]
  2-(9Z-octadecenoyl)-glycerol + (9Z)-octadecenoyl-CoA = 1,2-di-(9Z-octadecenoyl)-sn-glycerol + CoA [RHEA:37911]
  1-(9Z-octadecenoyl)-glycerol + (9Z)-octadecenoyl-CoA = 1,2-di-(9Z-octadecenoyl)-glycerol + CoA [RHEA:37915]
  1,3-di-(9Z-octadecenoyl)-glycerol + (9Z)-octadecenoyl-CoA = 1,2,3-tri-(9Z-octadecenoyl)-glycerol + CoA [RHEA:38435]
  1,2-di-(9Z-octadecenoyl)-glycerol + (9Z)-octadecenoate + H(+) = 1,2,3-tri-(9Z-octadecenoyl)-glycerol + H2O [RHEA:38379]
  2-(9Z-octadecenoyl)-glycerol + hexadecanoyl-CoA = 1-hexadecanoyl-2-(9Z-octadecenoyl)-sn-glycerol + CoA [RHEA:38071]
  1,2-di-(9Z-octadecenoyl)-sn-glycerol + hexadecanoyl-CoA = 1,2-di-(9Z)-octadecenoyl-3-hexadecanoyl-sn-glycerol + CoA [RHEA:38163]
  1,2-di-(9Z-octadecenoyl)-sn-glycerol + (9Z)-octadecenoyl-CoA = 1,2,3-tri-(9Z-octadecenoyl)-glycerol + CoA [RHEA:38219]
  all-trans-retinol + hexadecanoyl-CoA = all-trans-retinyl hexadecanoate + CoA [RHEA:38175]
  13-cis-retinol + hexadecanoyl-CoA = 13-cis-retinyl hexadecanoate + CoA [RHEA:55296]
  hexadecane-1,2-diol + hexadecanoyl-CoA = 2-hydroxyhexadecyl hexadecanoate + CoA [RHEA:38171]
  hexadecane-1,2-diol + 2 hexadecanoyl-CoA = 1,2-O,O-dihexadecanoyl-1,2-hexadecanediol + 2 CoA [RHEA:38211]
  all-trans-retinol + an acyl-CoA = an all-trans-retinyl ester + CoA [RHEA:11488]
  2,3-di-(9Z)-octadecenoyl-sn-glycerol + (9Z)-octadecenoyl-CoA = 1,2,3-tri-(9Z-octadecenoyl)-glycerol + CoA [RHEA:38439]
  1-octadecanoyl-2-(5Z,8Z,11Z,14Z-eicosatetraenoyl)-sn-glycerol + (9Z)-octadecenoyl-CoA = 1-octadecanoyl-2-(5Z,8Z,11Z,14Z)-eicosatetraenoyl-3-(9Z)-octadecenoyl-sn-glycerol + CoA [RHEA:38307]
  hexadecan-1-ol + hexadecanoyl-CoA = hexadecyl hexadecanoate + CoA [RHEA:38167]
